AGORA2 Lactobacillus reuteri ATCC 53608: Flavonoid, isoflavonoid, and polyphenol metabolism
Organism: Lactobacillus reuteri ATCC 53608
15 reactions and 11 genes.
Reactions are grouped by the subsystem they have in other AGORA2 strains.

- S-Adenosyl-L-methionine + zymosterol <-> S-Adenosyl-L-homocysteine + Fecosterol + H+ in the cytoplasm. S-Adenosyl-L-methionine:zymosterol C-methyltransferase, encoded by WP_003668102.1 or LRATCC53608_RS05755.
- S-Adenosyl-L-methionine + Cycloartenol <-> 24-Methylenecycloartanol + S-Adenosyl-L-homocysteine + H+ in the cytoplasm. S-Adenosyl-L-methionine: Cycloartenol Methyltransferase, encoded by LRATCC53608_RS05755 or WP_003668102.1.
- S-Adenosyl-L-methionine + Apigenin <-> Acacetin + S-Adenosyl-L-homocysteine + H+ in the cytoplasm. S-Adenosyl-L-methionine:5,7,4-trihydroxyflavone 4-O-methyltransferase, encoded by LRATCC53608_RS09335.
- Deoxylimonate + H2O <-> Deoxylimononic acid D-ring-lactone + H+ in the cytoplasm. Deoxylimonate A-ring-lactonohydrolase, encoded by LRATCC53608_RS02905 or LRATCC53608_RS02900.
- Caffeoyl-CoA + Pelargonidin 3,5-di-beta-D-glucoside <-> CoA + H+ + Pelargonidin 3-glucoside 5-caffeoylglucoside in the cytoplasm. hydroxycinnamoyl-CoA:anthocyanidin 3,5-diglucoside 5-O-glucoside-6-O-hydroxycinnamoyltransferase, encoded by LRATCC53608_RS08815.
- Caffeoyl-CoA + Delphinidin 3,5-diglucoside <-> CoA + Delphinidin 3-glucoside 5-caffoyl-glucoside + H+ in the cytoplasm. hydroxycinnamoyl-CoA:anthocyanidin 3,5-diglucoside 5-O-glucoside-6-O-hydroxycinnamoyltransferase, encoded by LRATCC53608_RS08815.
- 4-coumaroyl-CoA(4-) + Pelargonidin 3,5-di-beta-D-glucoside <-> Pelargonidin 3-O-beta-D-glucoside 5-O-(6-coumaroyl-beta-D-glucoside) + CoA in the cytoplasm. hydroxycinnamoyl-CoA:anthocyanidin 3,5-diglucoside 5-O-glucoside-6-O-hydroxycinnamoyltransferase, encoded by LRATCC53608_RS08815.
- 4-coumaroyl-CoA(4-) + Delphinidin 3,5-diglucoside <-> Delphinidin 3-O-beta-D-glucoside 5-O-(6-coumaroyl-beta-D-glucoside) + CoA in the cytoplasm. hydroxycinnamoyl-CoA:anthocyanidin 3,5-diglucoside 5-O-glucoside-6-O-hydroxycinnamoyltransferase, encoded by LRATCC53608_RS08815.
- Caffeoyl-CoA + Cyanin <-> Cyanidin 3-glucoside 5-caffeoylglucoside + CoA + H+ in the cytoplasm. hydroxycinnamoyl-CoA:anthocyanidin 3,5-diglucoside 5-O-glucoside-6-O-hydroxycinnamoyltransferase, encoded by LRATCC53608_RS08815.
- 4-coumaroyl-CoA(4-) + Cyanin <-> Cyanidin 3-O-beta-D-glucoside 5-O-(6-coumaroyl-beta-D-glucoside) + CoA in the cytoplasm. hydroxycinnamoyl-CoA:anthocyanidin 3,5-diglucoside 5-O-glucoside-6-O-hydroxycinnamoyltransferase, encoded by LRATCC53608_RS08815.
- NAD+ + (R)-Mandelate <-> Benzoylformate + H+ + NADH in the cytoplasm. (R)-mandelate:NAD+ 2-oxidoreductase, encoded by LRATCC53608_RS06440 or WP_003674391.1.
- H2O + NAD+ + (R)-(+)-Citronellal <-> Citronellate + 2 H+ + NADH in the cytoplasm. (R)-(+)-Citronellal:NAD+ Oxidoreductase, encoded by LRATCC53608_RS06440 or WP_003674391.1.
- H2O + NAD+ + (S)-3,7-Dimethyloct-6-enal <-> Citronellate + 2 H+ + NADH in the cytoplasm. (S)-(-)-Citronellal:NAD+ Oxidoreductase, encoded by WP_003674391.1 or LRATCC53608_RS06440.
- Violaxanthin <-> Neoxanthin in the cytoplasm. violaxanthin-neoxanthin isomerase (epoxide-opening), encoded by LRATCC53608_RS09255 or LRATCC53608_RS08385 or WP_003667318.1.
- 9-cis-Neoxanthin <-> 9-cis-Violaxanthin in the cytoplasm. violaxanthin-neoxanthin isomerase (epoxide-opening), encoded by LRATCC53608_RS09255 or LRATCC53608_RS08385 or WP_003667318.1.